A KEGG organism pathway
Organism: Oceanobacillus sp. 143 (Prokaryotes > Bacteria > Bacillati > Bacillota)
Derived from the reference map by orthology, which does not show that the pathway is active here.

Reactions
3-Methyl-2-oxobutanoic acid => 2-Dehydropantoate. 5,10-Methylenetetrahydrofolate + 3-Methyl-2-oxobutanoic acid + H2O <=> Tetrahydrofolate + 2-Dehydropantoate (R01226, EC 2.1.2.11). Catalysed by 3-methyl-2-oxobutanoate hydroxymethyltransferase: panB (CV093_05510).
D-4'-Phosphopantothenate => (R)-4'-Phosphopantothenoyl-L-cysteine. CTP + D-4'-Phosphopantothenate + L-Cysteine <=> CMP + Diphosphate + (R)-4'-Phosphopantothenoyl-L-cysteine (R04231, EC 6.3.2.5). Catalysed by phosphopantothenoylcysteine decarboxylase / phosphopantothenate---cysteine ligase: coaBC (CV093_09355).
(R)-4'-Phosphopantothenoyl-L-cysteine => Pantetheine 4'-phosphate. (R)-4'-Phosphopantothenoyl-L-cysteine <=> Pantetheine 4'-phosphate + CO2 (R03269, EC 4.1.1.36). Catalysed by phosphopantothenoylcysteine decarboxylase / phosphopantothenate---cysteine ligase: coaBC.
L-Valine <=> 3-Methyl-2-oxobutanoic acid. L-Valine + 2-Oxoglutarate <=> 3-Methyl-2-oxobutanoic acid + L-Glutamate (R01214, EC 2.6.1.42). Catalysed by branched-chain amino acid aminotransferase: CV093_15855.
Pantothenate => D-4'-Phosphopantothenate. ATP + Pantothenate <=> ADP + D-4'-Phosphopantothenate (R03018, EC 2.7.1.33). Catalysed by type III pantothenate kinase: CV093_00395.
Dephospho-CoA => CoA. ATP + Dephospho-CoA <=> ADP + CoA (R00130, EC 2.7.1.24). Catalysed by dephospho-CoA kinase: CV093_13075.
3-Aminopropanal => beta-Alanine. 3-Aminopropanal + NAD+ + H2O <=> beta-Alanine + NADH + H+ (R00904, EC 1.2.1.3). Catalysed by aldehyde dehydrogenase (NAD+): CV093_06505.
Pyruvate => (S)-2-Acetolactate. (S)-2-Acetolactate + CO2 <=> 2 Pyruvate (R00226, EC 2.2.1.6). Catalysed by acetolactate synthase I/III small subunit: ilvN (CV093_15825).
(S)-2-Acetolactate => (R)-2,3-Dihydroxy-3-methylbutanoate. (R)-2,3-Dihydroxy-3-methylbutanoate + NADP+ <=> (S)-2-Acetolactate + NADPH + H+ (R04439, EC 1.1.1.86). Catalysed by ketol-acid reductoisomerase: ilvC (CV093_15820).
(R)-2,3-Dihydroxy-3-methylbutanoate => 3-Methyl-2-oxobutanoic acid. (R)-2,3-Dihydroxy-3-methylbutanoate <=> 3-Methyl-2-oxobutanoic acid + H2O (R04441, EC 4.2.1.9). Catalysed by dihydroxy-acid dehydratase: ilvD (CV093_15835).
Pantetheine => Pantetheine 4'-phosphate. ATP + Pantetheine <=> ADP + Pantetheine 4'-phosphate (R02971, EC 2.7.1.33). Catalysed by type III pantothenate kinase: CV093_00395.
N-((R)-Pantothenoyl)-L-cysteine => (R)-4'-Phosphopantothenoyl-L-cysteine. ATP + N-((R)-Pantothenoyl)-L-cysteine <=> ADP + (R)-4'-Phosphopantothenoyl-L-cysteine (R04391, EC 2.7.1.33). Catalysed by type III pantothenate kinase: CV093_00395.

The pathway described above: Pantothenate and CoA biosynthesis - Oceanobacillus sp. 143
KEGG pathway ocb00770
Class: Metabolism > Metabolism of cofactors and vitamins
